Organism: Halomonas alimentaria. Proteins placed by automatic annotation (unreviewed entries).

Sub-pathway: L-homoserine from L-aspartate
Step 1 of 3: aspartate kinase (EC 2.7.2.4). Genes: GRB96_01385 (A0A7X4W289), GRB96_08930 (A0A7X4W524)
  L-aspartate + ATP = 4-phospho-L-aspartate + ADP [RHEA:23776]
Step 2 of 3: aspartate-semialdehyde dehydrogenase (EC 1.2.1.11). Genes: asd (GRB96_14615, A0A7X4W8S4)
  L-aspartate 4-semialdehyde + phosphate + NADP(+) = 4-phospho-L-aspartate + NADPH + H(+) [RHEA:24284]
Step 3 of 3: homoserine dehydrogenase (EC 1.1.1.3). Genes: GRB96_00835 (A0A7X5AP28)
  L-homoserine + NAD(+) = L-aspartate 4-semialdehyde + NADH + H(+) [RHEA:15757]

Sub-pathway: O-succinyl-L-homoserine from L-homoserine
Step 1 of 1: homoserine O-succinyltransferase (EC 2.3.1.46). Genes: metXS (GRB96_01645, A0A7X4W2H2)
  L-homoserine + succinyl-CoA = O-succinyl-L-homoserine + CoA [RHEA:22008]

Sub-pathway: L-homocysteine from O-succinyl-L-homoserine
Step 1 of 1. Genes: metZ (GRB96_14670, A0A7X4W769)
  O-succinyl-L-homoserine + hydrogen sulfide = L-homocysteine + succinate [RHEA:27826]

Sub-pathway: L-methionine from L-homocysteine (MetE route)
Step 1 of 1: 5-methyltetrahydropteroyltriglutamate--homocysteine S-methyltransferase (EC 2.1.1.14). Genes: metE (GRB96_03465, A0A7X4W4V1)
  5-methyltetrahydropteroyltri-L-glutamate + L-homocysteine = tetrahydropteroyltri-L-glutamate + L-methionine [RHEA:21196]

Sub-pathway: L-methionine from L-homocysteine (MetH route)
Step 1 of 1: methionine synthase (EC 2.1.1.13). Genes: metH (GRB96_10700, A0A7X5AR94)
  (6S)-5-methyl-5,6,7,8-tetrahydrofolate + L-homocysteine = (6S)-5,6,7,8-tetrahydrofolate + L-methionine [RHEA:11172]

Pathway: L-methionine biosynthesis via de novo pathway (amino-acid biosynthesis) in Halomonas alimentaria.
